Organism: Pseudoleptotrichia goodfellowii JCM16774, genome GCF_007990505.1 (Fusobacteriota); 2 of 8 orthologous groups of one pathway present.

- CysE, Serine acetyltransferase (COG1045; EC 2.3.1.30): FVE72_RS00455 (WP_026736828.1, 174 aa)
- CysK, Cysteine synthase (COG0031; EC 2.5.1.47): FVE72_RS00460 (WP_026736829.1, 303 aa)
Not found in this genome: CysN (COG2895), MET3 (COG2046), CysC (COG0529), CysH (COG0175), CysJ (COG0369), CysI (COG0155)

Pathway or system: Cysteine biosynthesis.
